Phosphate and sulfur in Frankia symbiont of Datisca glomerata 4085684
Subsystem of EMBL GEMs Frankia symbiont of Datisca glomerata 4085684, a genome-scale metabolic model of Frankia symbiont of Datisca glomerata 4085684. It holds 7 reactions and 1 gene.
The model file names no subsystems; reactions are grouped by the subsystem or pathway that their identifiers have in BiGG, VMH, KEGG or MetaCyc, so a group may be only a fragment of its pathway.

reaction | equation | compartment | EC | gene rule | PMID
FDMO1: FMN dependent monooxygenase  ethanesulfonate | O2 + Ethanesulfonate + Flavin mononucleotide reduced => Acetaldehyde + FMN + H+ + H2O + Sulfite | cytosol | - | WP_013874591.1 | -
FDMO_1: FmnRD dependent monooxygenase  methanesulfonate | Methanesulfonate + O2 + Flavin mononucleotide reduced => Formaldehyde + FMN + H+ + H2O + Sulfite | cytosol | - | WP_013874591.1 | -
FDMO2_1: FMN dependent monooxygenase  butanesulfonate | O2 + Butanesulfonate + Flavin mononucleotide reduced => Butanal + FMN + H+ + H2O + Sulfite | cytosol | - | WP_013874591.1 | -
FDMO3_1: FMN dependent monooxygenase  hexanesulfonate | O2 + Flavin mononucleotide reduced + Hexanesulfonate => FMN + H+ + H2O + Sulfite + Hexanal | cytosol | - | WP_013874591.1 | -
FDMO4_1: FMN dependent monooxygenase  taurine | O2 + Taurine + Flavin mononucleotide reduced => FMN + H+ + H2O + Sulfite + Aminoacetaldehyde | cytosol | - | WP_013874591.1 | -
FDMO5_1: FMN dependent monooxygenase  sulfoacetate | O2 + Flavin mononucleotide reduced + Sulfoacetate => FMN + Glyoxylate + H+ + H2O + Sulfite | cytosol | - | WP_013874591.1 | -
FDMO6_1: FMN dependent monooxygenase  isethionate | O2 + Flavin mononucleotide reduced + Isethionate => FMN + Glycolaldehyde + H+ + H2O + Sulfite | cytosol | - | WP_013874591.1 | -